MapMan bin: RNA processing > pre-mRNA splicing > U2-type-intron-specific major spliceosome > U1 small nuclear ribonucleoprotein particle (snRNP) > accessory protein activities > pre-mRNA-processing protein (LUC7)
Species: Lotus japonicus
Database: MapMan bin assignment (PLAZA 5.0)
Identifier: 16.2.1.1.5.2
Parent bin: RNA processing > pre-mRNA splicing > U2-type-intron-specific major spliceosome > U1 small nuclear ribonucleoprotein particle (snRNP) > accessory protein activities

Genes assigned to this bin (2):
- Lj1g0022981
- Lj3g0000265
